Pathway: Pentose and glucuronate interconversions - Neotabrizicola shimadae
KEGG pathway nsm00040
Organism: Neotabrizicola shimadae (Prokaryotes > Bacteria > Alphaproteobacteria > Neotabrizicola)
Genes are placed on KEGG's reference pathway by orthology. The organism may not use every step.
Class: Metabolism > Carbohydrate metabolism

Reactions:
* UDP-glucose <=> UDP-glucuronate. UDP-glucose + H2O + 2 NAD+ <=> UDP-glucuronate + 2 NADH + 2 H+ (R00286, EC 1.1.1.22). Catalysed by UDPglucose 6-dehydrogenase: JO391_15105.
* D-Xylulose <=> D-Xylulose 5-phosphate. ATP + D-Xylulose <=> ADP + D-Xylulose 5-phosphate (R01639, EC 2.7.1.17). Catalysed by xylulokinase: xylB (JO391_15775).
* D-Glucose 1-phosphate => UDP-glucose. UTP + D-Glucose 1-phosphate <=> Diphosphate + UDP-glucose (R00289, EC 2.7.7.9). Catalysed by UTP--glucose-1-phosphate uridylyltransferase: galU (JO391_19455).
* D-Tagaturonate => D-Altronate. D-Altronate + NAD+ <=> D-Tagaturonate + NADH + H+ (R02555, EC 1.1.1.58). Catalysed by tagaturonate reductase: JO391_16720.
* D-Altronate => 2-Dehydro-3-deoxy-D-gluconate. D-Altronate <=> 2-Dehydro-3-deoxy-D-gluconate + H2O (R01540, EC 4.2.1.7). Catalysed by altronate dehydratase large subunit: JO391_01005.
* L-Xylulose <=> L-Lyxose (R01906, EC 5.3.1.-). Catalysed by L-rhamnose isomerase / sugar isomerase: rhaI (JO391_02110).
* 2,5-Dioxopentanoate => 2-Oxoglutarate. 2,5-Dioxopentanoate + NADP+ + H2O <=> 2-Oxoglutarate + NADPH + H+ (R00264, EC 1.2.1.26). Catalysed by 2,5-dioxopentanoate dehydrogenase: JO391_08215.
* D-Xylose <=> D-Xylulose (R01432, EC 5.3.1.5). Catalysed by xylose isomerase: xylA (JO391_15780).
* D-Xylulose <=> D-Lyxose (R01898, EC 5.3.1.15). Catalysed by D-lyxose ketol-isomerase: JO391_09925.
* Xylitol => D-Xylose. Xylitol + Oxygen <=> D-Xylose + Hydrogen peroxide (R07152, EC 1.1.3.41). Catalysed by alditol oxidase: JO391_00330.
* D-Ribulose 5-phosphate <=> D-Xylulose 5-phosphate (R01529, EC 5.1.3.1). Catalysed by ribulose-phosphate 3-epimerase: JO391_01515.
* D-Ribulose <=> D-Ribulose 5-phosphate. ATP + D-Ribulose <=> ADP + D-Ribulose 5-phosphate (R01526, EC 2.7.1.47). Catalysed by D-ribulokinase: JO391_17125.
* Ribitol <=> D-Ribulose. Ribitol + NAD+ <=> D-Ribulose + NADH + H+ (R01895, EC 1.1.1.56). Catalysed by ribitol 2-dehydrogenase: JO391_17120.
